Organism: Paramicrobacterium humi. Proteins placed by automatic annotation (unreviewed entries).

Sub-pathway: AMP from IMP
Step 1 of 2: adenylosuccinate synthase (EC 6.3.4.4). Genes: purA (SAMN04489806_1808, A0A1H4MAW6)
  IMP + L-aspartate + GTP = N(6)-(1,2-dicarboxyethyl)-AMP + GDP + phosphate + 2 H(+) [RHEA:15753]

Pathway: AMP biosynthesis via de novo pathway (purine metabolism) in Paramicrobacterium humi.
